# Glycine, serine and threonine metabolism - Latilactobacillus parasakei 5-91
KEGG pathway lpae00260
Organism: Latilactobacillus parasakei 5-91
Derived from the reference map by orthology, which does not show that the pathway is active here.
Only part of this genome's gene assignments is listed here.
Class: Metabolism > Amino acid metabolism

Serine is derived from 3-phospho-D-glycerate, an intermediate of glycolysis, and glycine is derived from serine. Threonine is an essential amino acid, which animals cannot synthesize. In bacteria and plants, threonine is derived from aspartate.

Reactions
L-Serine => Pyruvate. L-Serine <=> Pyruvate + Ammonia (R00220, EC 4.3.1.19). Catalysed by threonine dehydratase: tdcB (ACPBEH_04195).
Dihydrolipoylprotein => Lipoylprotein. Dihydrolipoylprotein + NAD+ <=> Lipoylprotein + NADH + H+ (R03815, EC 1.8.1.4). Catalysed by dihydrolipoyl dehydrogenase: lpdA (ACPBEH_01015).
L-Threonine => 2-Oxobutanoate. L-Threonine <=> 2-Oxobutanoate + Ammonia (R00996, EC 4.3.1.19). Catalysed by threonine dehydratase: tdcB.
